L-fucose degradation in Gibbsiella quercinecans

Class: Carbohydrate degradation. Proteins placed by automatic annotation (unreviewed entries).

Sub-pathway: L-lactaldehyde and glycerone phosphate from L-fucose
Step 1 of 3: L-fucose isomerase (EC 5.3.1.25). Genes: fucI (AWC35_09890, A0A250B0A5)
  L-fucose = L-fuculose [RHEA:17233]
Step 2 of 3: L-fuculokinase (EC 2.7.1.51). Genes: fucK (AWC35_09895, A0A250B072)
  L-fuculose + ATP = L-fuculose 1-phosphate + ADP + H(+) [RHEA:12376]
Step 3 of 3: L-fuculose-phosphate aldolase (EC 4.1.2.17). Genes: fucA (AWC35_09860, A0A250B069)
  L-fuculose 1-phosphate = (S)-lactaldehyde + dihydroxyacetone phosphate [RHEA:12933]
